Glycolysis in Magnetospirillum moscoviense

Class: Carbohydrate degradation. Proteins placed by automatic annotation (unreviewed entries).

Sub-pathway: D-glyceraldehyde 3-phosphate and glycerone phosphate from D-glucose
Step 2 of 4: glucose-6-phosphate isomerase (EC 5.3.1.9). Genes: pgi (A6A05_02025, A0A178MN87)
  alpha-D-glucose 6-phosphate = beta-D-fructose 6-phosphate [RHEA:11816]
Step 3 of 4: diphosphate--fructose-6-phosphate 1-phosphotransferase (EC 2.7.1.90). Genes: pfp (A6A05_00745, A0A178MWB7)
  beta-D-fructose 6-phosphate + diphosphate = beta-D-fructose 1,6-bisphosphate + phosphate + H(+) [RHEA:13613]
Step 3 of 4: 6-phosphofructokinase (EC 2.7.1.11). Genes: pfkA (A6A05_18055, A0A178N012)
  beta-D-fructose 6-phosphate + ATP = beta-D-fructose 1,6-bisphosphate + ADP + H(+) [RHEA:16109]
Step 4 of 4: fructose-bisphosphate aldolase (EC 4.1.2.13). Genes: A6A05_05565 (A0A178MZ94)
  beta-D-fructose 1,6-bisphosphate = D-glyceraldehyde 3-phosphate + dihydroxyacetone phosphate [RHEA:14729]

Sub-pathway: D-glyceraldehyde 3-phosphate from glycerone phosphate
Step 1 of 1: triose-phosphate isomerase (EC 5.3.1.1). Genes: tpiA (A6A05_06265, A0A178MZE6)
  D-glyceraldehyde 3-phosphate = dihydroxyacetone phosphate [RHEA:18585]

Sub-pathway: pyruvate from D-glyceraldehyde 3-phosphate
Step 2 of 5: phosphoglycerate kinase (EC 2.7.2.3). Genes: pgk (A6A05_13965, A0A178ML20)
  (2R)-3-phosphoglycerate + ATP = (2R)-3-phospho-glyceroyl phosphate + ADP [RHEA:14801]
Step 3 of 5: phosphoglycerate mutase (2,3-diphosphoglycerate-dependent) (EC 5.4.2.11); phosphoglycerate mutase (2,3-diphosphoglycerate-independent) (EC 5.4.2.12). Genes: gpmI (A6A05_06955, A0A178N152)
  (2R)-2-phosphoglycerate = (2R)-3-phosphoglycerate [RHEA:15901]
Step 4 of 5: phosphopyruvate hydratase (EC 4.2.1.11). Genes: eno (A6A05_06245, A0A178MZJ7)
  (2R)-2-phosphoglycerate = phosphoenolpyruvate + H2O [RHEA:10164]
Step 5 of 5: pyruvate kinase (EC 2.7.1.40). Genes: A6A05_06835 (A0A178MY04)
  pyruvate + ATP = phosphoenolpyruvate + ADP + H(+) [RHEA:18157]
